Organism: Utricularia gibba
Source: MapMan bin assignment (PLAZA 5.0)

Genes assigned to this bin (1):
- unitig_0.g724

MapMan bin: Cytoskeleton organisation > microtubular network > microtubule Tubulin heterodimer formation > gamma-Tubulin Ring Complex (gamma-TuRC) > component GCP5
Identifier: 20.1.2.1.5
Parent bin: Cytoskeleton organisation > microtubular network > microtubule Tubulin heterodimer formation > gamma-Tubulin Ring Complex (gamma-TuRC)
